Organism: Saccharum spontaneum
Source: MapMan bin assignment (PLAZA 5.0)

Genes assigned to this bin (6):
Sspon.07G0001810-2B, Sspon.07G0001810-1A, Sspon.07G0001810-3C, Sspon.07G0001810-4D, Sspon.04G0010930-2B, Sspon.04G0010930-1A

MapMan bin: Solute transport > carrier-mediated transport > BART superfamily > BASS family > small solute transporter (BASS)
Identifier: 24.2.5.1.2
Parent bin: Solute transport > carrier-mediated transport > BART superfamily > BASS family
